Signaling by Rho GTPases, Miro GTPases and RHOBTB3

Organism: Sus scrofa
Source: Reactome R-SSC-9716542

Inferred computationally, by protein orthology, from the curated human pathway; names of forms and residue numbers follow that pathway's proteins.

References, PMID: 17035353, 30513825, 19490898, 18298893, 27548350, 27301673, 27314390, 25033798, 24256248

Parent pathway: Signaling Pathways
Sub-pathways:
- Miro GTPase Cycle
- Signaling by Rho GTPases

Genes (sub-pathways included) (591): A0A287AQA7, A0A287B402, A0A5K1UB41, A0A8W4FCQ5, A0A8W4FN58, A0A8W4FQG7, AAAS, ABCD3, ABI1, ABI2, ABL1, ABL2, ABR, ACBD5, ACTB, ACTC1, ACTN1, ACTR2, ACTR3, ADD3, AHCTF1, AKAP12, AKAP13, ALDH3A2, ALS2, AMIGO2, ANKLE2, ANKRD26, ANLN, ARAP1, ARAP2, ARAP3, ARFGAP2, ARFGAP3, ARHGAP1, ARHGAP10, ARHGAP11A, ARHGAP12, ARHGAP15, ARHGAP17, ARHGAP18, ARHGAP19, ARHGAP20, ARHGAP21, ARHGAP22, ARHGAP23, ARHGAP24, ARHGAP25, ARHGAP26, ARHGAP27, ARHGAP28, ARHGAP29, ARHGAP30, ARHGAP31, ARHGAP32, ARHGAP33, ARHGAP35, ARHGAP39, ARHGAP4, ARHGAP42, ARHGAP44, ARHGAP45, ARHGAP5, ARHGAP6, ARHGAP8, ARHGAP9, ARHGDIA, ARHGDIB, ARHGDIG, ARHGEF1, ARHGEF10L, ARHGEF11, ARHGEF12, ARHGEF15, ARHGEF16, ARHGEF17, ARHGEF18, ARHGEF19, ARHGEF2, ARHGEF25, ARHGEF26, ARHGEF28, ARHGEF3, ARHGEF39, ARHGEF5, ARHGEF6, ARHGEF7, ARHGEF9, ARL13B, ARMCX3, ARPC1A, ARPC1B, ARPC2, ARPC3, ARPC5, ATP6AP1, AURKB, B9D2, BAIAP2, BAIAP2L1, BAIAP2L2, BASP1, BCAP31, BCR, BIRC5, BLTP3B, BRK1, BUB1, BUB1B, BUB3, C1QBP, CAV1, CAVIN1, CCDC88A, CCP110, CCT2, CCT6A, CCT7, CDC20, CDC25C, CDC37, CDC42, CDC42BPA, CDC42BPB, CDC42EP1, CDC42EP2, CDC42EP3, CDC42EP4, CDC42EP5, CDC42SE2, CDCA8, CENPA, CENPC, CENPE, CENPF, CENPH, CENPI, CENPK, CENPL, CENPM, CENPN, CENPO, CENPP, CENPQ, CENPS, CENPT, CENPU, CFTR, CHN1, CHN2, CIT, CKAP4, CKAP5, CKB, CLASP1, CLASP2, CLIP1, CLTC, COPS2, COPS4, CPD, CPNE8, CPSF7, CSK, CTNNA1, CTNNB1, CYBA, CYFIP1, CYFIP2, DAAM1, DBT, DDRGK1, DDX39B, DDX4, DEF6, DEPDC1B, DIAPH1, DIAPH2, DIAPH3, DLC1, DLG4, DLG5, DNMBP, DOCK1, DOCK10, DOCK11, DOCK2, DOCK3, DOCK4, DOCK5, DOCK6, DOCK7, DOCK8, DOCK9, DSG1, DSG2, DSN1, DSP, DST, DVL1, DVL2, DVL3, DYNC1I1, DYNC1I2, DYNC1LI1, DYNC1LI2, DYNLL1, DYNLL2, ECT2, ELMO2, EMC3, EMD, EPHA2, EPSTI1, ERCC6L, ESYT1, EVL, F1RTM6, FAF2, FAM135A, FAM13A, FAM13B, FAM169A, FAM91A1, FARP1, FARP2, FERMT2, FGD1, FGD2, FGD3, FGD4, FGD5, FLNA, FLOT1, FLOT2, FMNL1, FMNL2, FMNL3, FNBP1L, FRS2, FRS3, GARRE1, GFOD1, GIT1, GIT2, GJA1, GMIP, GNA13, GOLGA2, GOLGA3, GOPC, GPS1, GRB2, GRB7, H2AB2, H2AC14, H2AC18, H2AC20, H2AC6, H2AC8, H2AJ, H2AX, H2AZ2, H2BC11, H2BC12, H2BC21, H2BC26, H2BC5, H2BC8, H3-3A, H3C14, H3C4, H4C11, HGS, HMOX2, HNRNPC, HSP90AA1, HSP90AB1, HSPE1, I3L5Z1, INCENP, IQGAP1, IQGAP2, IQGAP3, ITGB1, ITSN1, ITSN2, JAG1, JUP, K7GKS3, KCTD13, KCTD3, KDM1A, KDM4C, KIDINS220, KIF18A, KIF2A, KIF2B, KIF2C, KIF5A, KIF5B, KLC1, KLC2, KLC3, KLC4, KNTC1, KTN1, LAMTOR1, LBR, LCK, LETM1, LIMK1, LIN7B, LMAN1, LMNB1, LOC100155267, LOC100525613, LRRC1, MACO1, MAD1L1, MAD2L1, MAP3K11, MAPK1, MAPK11, MAPK14, MAPK3, MAPRE1, MCAM, MCF2, MCF2L, MEN1, MFN1, MFN2, MIS12, MPP7, MRTFA, MSI2, MTMR1, MTR, MTX1, MUC13, MYH11, MYH14, MYH9, MYL6, MYL9, MYLK, MYO19, MYO6, MYO9A, MYO9B, NCF1, NCF2, NCF4, NCK1, NCK2, NCKAP1, NCKAP1L, NCKIPSD, NCOA2, NDC80, NDE1, NDEL1, NDUFA5, NDUFS3, NET1, NF2, NGEF, NHS, NIPSNAP2, NISCH, NOX1, NOX3, NOXA1, NOXO1, NSFL1C, NSL1, NUDC, NUF2, NUP107, NUP133, NUP160, NUP37, NUP43, NUP85, NUP98, OCRL, OPHN1, OSBPL11, PAFAH1B1, PAK1, PAK2, PAK5, PAK6, PARD6A, PARD6B, PCDH7, PDE5A, PDPK1, PEAK1, PFN1, PFN2, PGRMC2, PHIP, PICALM, PIK3C3, PIK3R1, PIK3R2, PIK3R3, PIK3R4, PIN1, PKN1, PKN2, PKN3, PKP4, PLD1, PLD2, PLEKHG1, PLEKHG2, PLEKHG3, PLEKHG5, PLEKHG6, PLK1, PLXNA1, PLXND1, PMF1, PPP1CB, PPP1CC, PPP1R12A, PPP1R12B, PPP1R14A, PPP2CA, PPP2CB, PPP2R1A, PPP2R1B, PPP2R5A, PPP2R5B, PPP2R5C, PPP2R5D, PPP2R5E, PREX1, PREX2, PRKCA, PRKCD, PRKCZ, PTK2B, PTPN13, RAB7A, RAC1, RAC2, RAC3, RACGAP1, RALBP1, RALGAPA1, RANGAP1, RAPGEF1, RASAL2, RASGRF2, RBBP6, RBM39, RBMX, RCC2, RGPD4, RHOA, RHOB, RHOBTB1, RHOBTB2, RHOC, RHOF, RHOG, RHOH, RHOJ, RHOQ, RHOT1, RHOT2, RHOU, RHOV, RHPN1, RHPN2, RND1, RND2, RNF20, ROCK1, RPS27, RRAS2, RTKN, S100A8, S100A9, SACK1B, SAMM50, SCAI, SCFD1, SCRIB, SEC13, SEH1L, SEMA4F, SENP1, SFN, SGO1, SGO2, SH3BP1, SH3PXD2A, SH3RF1, SHKBP1, SHMT2, SKA1, SKA2, SLC1A5, SLC4A7, SLITRK3, SLITRK5, SLK, SNAP23, SOS1, SOS2, SPC24, SPC25, SPDL1, SPTAN1, SPTBN1, SRF, SRGAP1, SRGAP2, SRGAP3, SRRM1, STAM, STAM2, STARD8, STEAP3, STIP1, STK38, STMN2, STOM, STX5, SWAP70, SYDE1, SYDE2, TAGAP, TAOK1, TAOK3, TEX2, TFRC, TIAM1, TIAM2, TJP2, TMEM59, TMEM87A, TMOD3, TNFAIP1, TOR1AIP1, TPM4, TRA2B, TRAK1, TRAK2, TRIO, TRIP10, TUBA1B, TWF1, TXNL1, UBXN11, USP9X, VAMP3, VANGL1, VANGL2, VAPB, VAV1, VAV2, VCP, VIM, VMA22, VRK2, WASF1, WASF2, WASF3, WASL, WDR11, WDR6, WDR81, WDR91, WIPF1, WWP2, XPO1, YKT6, YWHAB, YWHAE, YWHAG, YWHAH, ZNF512B, ZW10, ZWILCH, ZWINT